Organism: Oryza alta
Source: MapMan bin assignment (PLAZA 5.0)

Genes assigned to this bin (8):
GWHGAZTO004550, GWHGAZTO026717, GWHGAZTO041719, GWHGAZTO050679, GWHGAZTO056909, GWHGAZTO076619, GWHGAZTO089445, GWHGAZTO097158

MapMan bin: Solute transport > channels > VIC superfamily > voltage-gated potassium cation channel (TPK/KCO)
Identifier: 24.3.2.3
Parent bin: Solute transport > channels > VIC superfamily
